Pentose phosphate pathway in Lihuaxuella thermophila

Class: Carbohydrate degradation. Proteins placed by automatic annotation (unreviewed entries).

Sub-pathway: D-glyceraldehyde 3-phosphate and beta-D-fructose 6-phosphate from D-ribose 5-phosphate and D-xylulose 5-phosphate (non-oxidative stage)
Step 2 of 3: transaldolase (EC 2.2.1.2). Genes: tal (SAMN05444955_102118, A0A1H8BEQ9)
  D-sedoheptulose 7-phosphate + D-glyceraldehyde 3-phosphate = D-erythrose 4-phosphate + beta-D-fructose 6-phosphate [RHEA:17053]

Sub-pathway: D-ribulose 5-phosphate from D-glucose 6-phosphate (oxidative stage)
Step 1 of 3: glucose-6-phosphate dehydrogenase (NADP(+)) (EC 1.1.1.49); glucose-6-phosphate dehydrogenase [NAD(P)(+)] (EC 1.1.1.363). Genes: zwf (SAMN05444955_109122, A0A1H8FXH3)
  D-glucose 6-phosphate + NADP(+) = 6-phospho-D-glucono-1,5-lactone + NADPH + H(+) [RHEA:15841]
Step 3 of 3: phosphogluconate dehydrogenase (NADP(+)-dependent, decarboxylating) (EC 1.1.1.44). Genes: SAMN05444955_109121 (A0A1H8FXH2)
  6-phospho-D-gluconate + NADP(+) = D-ribulose 5-phosphate + CO2 + NADPH [RHEA:10116]
